# Nucleotide metabolism > pyrimidines > salvage pathway

Organism: Chara braunii
Source: MapMan bin assignment (PLAZA 5.0)

Nucleotide metabolism > pyrimidines > salvage pathway > uracil phosphoribosyltransferase (UPP) (1):
CBR_g17719

Identifier: 6.2.2
Parent bin: Nucleotide metabolism > pyrimidines
Child terms with annotated genes: Nucleotide metabolism > pyrimidines > salvage pathway > uracil phosphoribosyltransferase (UPP) (1)
